Organism: Micromonas commoda
Source: MapMan bin assignment (PLAZA 5.0)

Genes assigned to this bin (22):
MCO14G405 MCO01G434 MCO05G047 MCO16G184 MCO09G703 MCO05G597 MCO14G450 MCO10G020 MCO15G388 MCO15G257 MCO09G594 MCO11G066 MCO14G312 MCO06G086 MCO14G518 MCO16G377 MCO11G036 MCO03G483 MCO14G353 MCO15G485 MCO14G039 MCO11G827

MapMan bin: Protein modification > protein folding > protein folding catalyst (Cyclophilin)
Identifier: 18.13.1
Parent bin: Protein modification > protein folding
